A KEGG organism pathway
Organism: Varanus komodoensis (Komodo dragon) (Eukaryotes > Animals > Reptiles > Squamata)
Projected from a reference pathway through KEGG orthologs, so not all of it need apply to this organism.

Genes
- NPC1 (123020377): NPC intracellular cholesterol transporter 1 [K12385]
- 123016702: asialoglycoprotein receptor 1-like isoform X1 [K10063]
- CHRNA1 (123021884): acetylcholine receptor subunit alpha [K04803]
- NCAM2 (123029134): LOW QUALITY PROTEIN: neural cell adhesion molecule 2 [K06491]
- NCAM1 (123036819): neural cell adhesion molecule 1 isoform X1 [K06491]
- 123020797: tumor necrosis factor receptor superfamily member 16-like [K02583]
- NGFR (123030616): tumor necrosis factor receptor superfamily member 16 isoform X1 [K02583]
- NECTIN4 (123032872): nectin-4 [K06593]
- 123024083: hepatic lectin-like [K06563]
- 123024168: hepatic lectin-like [K06563]
- 123024177: hepatic lectin-like isoform X1 [K06563]
- 123035619: CD209 antigen-like protein E isoform X1 [K06563]
- 123035666: CD209 antigen-like protein C

Name of this pathway: Virion - Ebolavirus, Lyssavirus and Morbillivirus - Varanus komodoensis (Komodo dragon)
KEGG pathway vko03265
Class: Genetic Information Processing > Information processing in viruses
